One subsystem of Path2Models BMID000000141242, a genome-scale metabolic model of Helicobacter acinonychis (strain Sheeba): 18 reactions and 15 genes.
The model assigns no subsystems; reactions are grouped by the KEGG pathway of their KEGG reaction, so a group may be only a fragment of its pathway. Arrows are two-way because the pipeline did not curate directions.

1. oxalosuccinate carboxy-lyase (2-oxoglutarate-forming), EC 1.1.1.41, 1.1.1.42, 4.1.1.-
   H(+) + oxalatosuccinate(3-) <-> CO(2) + 2-oxoglutarate  (intracellular)
   Genes: icd [Hac_0041]
   KEGG R00268

2. 2-oxoglutarate:ferredoxin oxidoreductase (decarboxylating), EC 1.2.7.3
   2 H(+) + CO(2) + 2 reduced ferredoxin + succinyl-CoA(5-) <-> CoA + 2 oxidized ferredoxin + 2-oxoglutarate  (intracellular)
   Genes: HAC_RS06035 [Hac_1420] or HAC_RS06040 [Hac_1421] or HAC_RS06045 [Hac_1422] or HAC_RS06050 [Hac_1423]
   KEGG R01197

3. Isocitrate:NAD+ oxidoreductase (decarboxylating), EC 1.1.1.286, 1.1.1.41
   NAD(+) + isocitrate(3-) <-> NADH(2-) + CO(2) + 2-oxoglutarate  (intracellular)
   Genes: icd [Hac_0041]
   KEGG R00709

4. R00621, EC 1.2.4.2
   2 H(+) + 2-oxoglutarate + Thiamine diphosphate <-> CO(2) + 3-Carboxy-1-hydroxypropyl-ThPP  (intracellular)
   Genes: HAC_RS06035 [Hac_1420] or HAC_RS06040 [Hac_1421] or HAC_RS06045 [Hac_1422] or HAC_RS06050 [Hac_1423]
   KEGG R00621

5. R03316, EC 1.2.4.2
   [Dihydrolipoyllysine-residue succinyltransferase] S-succinyldihydrolipoyllysine + Thiamine diphosphate <-> 3-Carboxy-1-hydroxypropyl-ThPP + Enzyme N6-(lipoyl)lysine  (intracellular)
   Genes: HAC_RS06035 [Hac_1420] or HAC_RS06040 [Hac_1421] or HAC_RS06045 [Hac_1422] or HAC_RS06050 [Hac_1423]
   KEGG R03316

6. enzyme N6-(dihydrolipoyl)lysine:NAD+ oxidoreductase, EC 1.8.1.4
   H(+) + NADH(2-) + Enzyme N6-(lipoyl)lysine <-> dihydrolipoylprotein + NAD(+)  (intracellular)
   Genes: HAC_RS06035 [Hac_1420] or HAC_RS06040 [Hac_1421] or HAC_RS06045 [Hac_1422] or HAC_RS06050 [Hac_1423] or HAC_RS01960 [Hac_0430] or HAC_RS01965 [Hac_0431] or HAC_RS01970 [Hac_0432] or HAC_RS01975 [Hac_0433]
   KEGG R07618

7. succinyl-CoA:enzyme N6-(dihydrolipoyl)lysine S-succinyltransferase, EC 2.3.1.61
   dihydrolipoylprotein + succinyl-CoA(5-) <-> CoA + [Dihydrolipoyllysine-residue succinyltransferase] S-succinyldihydrolipoyllysine  (intracellular)
   Genes: HAC_RS06035 [Hac_1420] or HAC_RS06040 [Hac_1421] or HAC_RS06045 [Hac_1422] or HAC_RS06050 [Hac_1423]
   KEGG R02570

8. acetyl-CoA:enzyme N6-(dihydrolipoyl)lysine S-acetyltransferase, EC 2.3.1.12
   dihydrolipoylprotein + acetyl-CoA(4-) <-> CoA + [Dihydrolipoyllysine-residue acetyltransferase] S-acetyldihydrolipoyllysine  (intracellular)
   Genes: HAC_RS01960 [Hac_0430] or HAC_RS01965 [Hac_0431] or HAC_RS01970 [Hac_0432] or HAC_RS01975 [Hac_0433]
   KEGG R02569

9. R03270, EC 1.2.4.1
   H(+) + [Dihydrolipoyllysine-residue acetyltransferase] S-acetyldihydrolipoyllysine + Thiamine diphosphate <-> 2-Hydroxyethyl-ThPP + Enzyme N6-(lipoyl)lysine  (intracellular)
   Genes: HAC_RS01960 [Hac_0430] or HAC_RS01965 [Hac_0431] or HAC_RS01970 [Hac_0432] or HAC_RS01975 [Hac_0433]
   KEGG R03270

10. pyruvate:thiamin diphosphate acetaldehydetransferase (decarboxylating), EC 1.2.4.1, 2.2.1.6, 4.1.1.1
   H(+) + H(+) + pyruvate + Thiamine diphosphate <-> CO(2) + 2-Hydroxyethyl-ThPP  (intracellular)
   Genes: HAC_RS01960 [Hac_0430] or HAC_RS01965 [Hac_0431] or HAC_RS01970 [Hac_0432] or HAC_RS01975 [Hac_0433]
   KEGG R00014

11. pyruvate:ferredoxin 2-oxidoreductase (CoA-acetylating), EC 1.2.7.-, 1.2.7.1
   H(+) + CO(2) + reduced ferredoxin + acetyl-CoA(4-) <-> CoA + oxidized ferredoxin + pyruvate  (intracellular)
   Genes: HAC_RS01960 [Hac_0430] or HAC_RS01965 [Hac_0431] or HAC_RS01970 [Hac_0432] or HAC_RS01975 [Hac_0433]
   KEGG R01196

12. Isocitrate:NADP+ oxidoreductase, EC 1.1.1.42
   H(+) + oxalatosuccinate(3-) + NADPH <-> NADP(+) + isocitrate(3-)  (intracellular)
   Genes: icd [Hac_0041]
   KEGG R01899

13. isocitrate hydro-lyase (cis-aconitate-forming), EC 4.2.1.3
   H2O + cis-aconitate(3-) <-> isocitrate(3-)  (intracellular)
   Genes: acnB [Hac_0644]
   KEGG R01900

14. citrate hydro-lyase (cis-aconitate-forming), EC 4.2.1.3, 4.2.1.4
   H2O + cis-aconitate(3-) <-> citrate  (intracellular)
   Genes: acnB [Hac_0644]
   KEGG R01325

15. acetyl-CoA:oxaloacetate C-acetyltransferase (thioester-hydrolysing), EC 2.3.3.1, 2.3.3.3, 4.1.3.7
   H2O + acetyl-CoA(4-) + oxaloacetate <-> H(+) + CoA + citrate  (intracellular)
   Genes: HAC_RS00175 [Hac_0040]
   KEGG R00351

16. acetyl-CoA:oxaloacetate C-acetyltransferase [(pro-S)-carboxymethyl-forming, ADP-phosphorylating], EC 2.3.3.8, 4.1.3.6
   CoA + citrate + ATP <-> acetyl-CoA(4-) + oxaloacetate + ADP + phosphate  (intracellular)
   Genes: HAC_RS00175 [Hac_0040]
   KEGG R00352

17. Succinate:ubiquinone oxidoreductase, EC 1.3.5.1
   succinate(2-) + Ubiquinone <-> Ubiquinol + fumarate(2-)  (intracellular)
   Genes: HAC_RS01700 [Hac_0376] or HAC_RS01705 [Hac_0377] or HAC_RS01710 [Hac_0378]
   KEGG R02164

18. (S)-malate hydro-lyase (fumarate-forming), EC 4.2.1.2
   H2O + fumarate(2-) <-> (S)-malate  (intracellular)
   Genes: fumC [Hac_0131]
   KEGG R01082

Subsystem: Citrate cycle (TCA cycle)